Penicillin and cephalosporin biosynthesis - Furfurilactobacillus rossiae
KEGG pathway lros00311
Organism: Furfurilactobacillus rossiae (Prokaryotes > Bacteria > Bacilli > Furfurilactobacillus)
Derived from the reference map by orthology, which does not show that the pathway is active here.
Only part of this genome's gene assignments is listed here.
Class: Metabolism > Biosynthesis of other secondary metabolites

## Reactions
- Penicillin => 6-Aminopenicillanate. Penicillin + H2O <=> Carboxylate + 6-Aminopenicillanate (R02170, EC 3.5.1.11). Catalysed by penicillin V amidase: LROSL1_0507, LROSL1_2459.
